A pathway in Gallus gallus.

Interactions:
- MITF stimulates TRPM1 (PMID 14744763)
- TRPM1 binds TRPM3:TRPM1 complex (PMID 21278253)
- glutamate stimulates TRPM1
- Acetylcholine stimulates CHRNA7
- CHRNA7 leads to Nicotinic acteylcholine receptor opens ion channels upon binding
- GOLGA8T leads to Unknown function
- GOLGA8R leads to Unknown function
- GOLGA8Q leads to Unknown function
- GOLGA8H leads to Unknown function
- FAN1 binds FANCD2 (PMID 20603015)
- FAN1 binds FANCI (PMID 20671156)
- FAN1 leads to DNA interstrand crosslink repair
- KLF13 stimulates CCL5 (PMID 11477107)
- KLF13 binds CREBBP (PMID 11748222)
- KLF13 binds SERPINH1 (PMID 11748222)
- KLF13 binds KAT2B (PMID 11748222)
- KLF13 binds (HDAC1, SIN3A) (PMID 11477107)
- (HDAC1, SIN3A) inhibits Transcription (PMID 11477107)
- OTUD7A leads to [Deubiquitination] (PMID 20622874, 23827681)
- MTMR10 leads to Unknown function
- APBA2 binds STXBP1 (PMID 10833507)
- APBA2 binds STX1A (PMID 10833507)
- APBA2 binds STX1B (PMID 10833507)
- APBA2 binds APP (PMID 10833507)
- APBA2 binds RELA (PMID 10833507)
- APBA2 binds NECAB3 (PMID 10833507)
- TJP1 binds TJP3
- TJP1 binds TJP2 (PMID 17897942, 9792688)
- TJP1 binds OCLN (PMID 7798316, 11734628, 12023291, 12154091, 15183511, 18823282, 20200156)
- TJP1 binds CALM1 (PMID 7798316, 11734628, 12023291, 12154091, 15183511, 18823282, 20200156)
- TJP1 binds Claudins (PMID 7798316, 11734628, 12023291, 12154091, 15183511, 18823282, 20200156)
- TJP1 binds CGN (PMID 7798316, 11734628, 12023291, 12154091, 15183511, 18823282, 20200156)
- TJP1 binds CXADR (PMID 7798316, 11734628, 12023291, 12154091, 15183511, 18823282, 20200156)
- TJP1 binds GJC2 (PMID 7798316, 11734628, 12023291, 12154091, 15183511, 18823282, 20200156)
- TJP1 binds GJD3 (PMID 7798316, 11734628, 12023291, 12154091, 15183511, 18823282, 20200156)
- TJP1 binds UBN1 (PMID 7798316, 11734628, 12023291, 12154091, 15183511, 18823282, 20200156)
- TJP1 binds CDC42BPB (PMID 20093627, 21240187)
- TJP1 binds MYZAP (PMID 20093627, 21240187)
- TJP1 binds GJA1 (PMID 18636092)
- TJP1 binds ANKRD2 (PMID 22016770)
- TJP1 binds F-actin (PMID 9792688)
- TJP1 binds DNMBP (PMID 17015620)
- TJP1 binds SPEF1 (PMID 31473225)
- FAM189A1 leads to Unknown function
- NSMCE3 binds SLF2:SMC5:EID3:NSMCE1:NSMCE2:NSMCE3:SMC6:SLF1:SMC5-SMC6 SUMO ligase complex complex (PMID 20864041, 27427983)
- GOLGA8J leads to Unknown function
- CHRNA7 needs RIC3 (PMID 15504725, 16120769)
- CANX stimulates CHRNA7 (PMID 32783947)
- LYPD6 inhibits CHRNA7 (PMID 27344019)
- (Ni²⁺, Mg²⁺, Ba²⁺, Ca²⁺, Mn²⁺, Na⁺) leads to (Na⁺, Ni²⁺, Mg²⁺, Ba²⁺, Ca²⁺, Mn²⁺) (catalysed by TRPM1; PMID 19436059, 21278253)
- Zn²⁺ leads to Zn²⁺ (catalysed by TRPM3:TRPM1 complex; PMID 21278253)

Also drawn, without a connecting line: gga-mir-204-2

Genes and proteins (56): gga-mir-204-2, SLF2, SMC5, EID3, NSMCE1, NSMCE2, NSMCE3, SMC6, SLF1, SERPINH1, RIC3, MYZAP, CHRNA7, RELA, FANCD2, TJP3, FANCI, TJP1, CDC42BPB, GJD3, OTUD7A, MITF, STX1A, TRPM1, GJC2, STX1B, GOLGA8T, STXBP1, TRPM3, HDAC1, GOLGA8H, OCLN, KLF13, NECAB3, FAN1, UBN1, SIN3A, CGN, CALM1, ANKRD2, CCL5, GJA1, APP, CANX, GOLGA8R, DNMBP, FAM189A1, KAT2B, GOLGA8Q, TJP2, MTMR10, LYPD6, GOLGA8J, CXADR, APBA2, CREBBP

Metabolites: glutamate (CHEBI:14321), Na⁺ (CHEBI:29101), Ni²⁺ (CHEBI:49786), Mg²⁺ (CHEBI:18420), Ba²⁺ (CHEBI:37136), Ca²⁺ (CHEBI:29108), Zn²⁺ (CHEBI:27363), Mn²⁺ (CHEBI:29035), Acetylcholine (HMDB00895)

This is the pathway: 15q11q13 copy number variation
Organism: Gallus gallus. WikiPathways WP5407.
This pathway was inferred from Homo sapiens pathway WP5407.gpml (WP5407_r140040) with a 81.0% conversion rate.
Classified as: disease pathway; chromosomal deletion syndrome; chromosomal duplication syndrome

Deletions or duplications of the region 15q11q13 are rare genetic copy number variations that have an increased risk of neuropsychiatric disorders. The most reported breakpoints are between chr15:29161368-30375967 (BP3-4) or chr15:29161368-32462776 (BP 3-5) (GRCh37). The chromosomal positions are taken from Kirov et al. 2014. 10.1016/j.biopsych.2013.07.022 and literature cited there.

Linked pathways: Deubiquitination
Diagram labels: dark; chr15:32462776 breakpoint 5; chr15:29161368 breakpoint 3; Cell
Notes on components:
- SMC5-SMC6 SUMO ligase complex: Complex portal
- NSMCE3: NDNL2, MAGEG1
- FAM189A1: FAM189A1, KIAA0574
- KAT2B: PCAF, P300/CBP-associated factor
References:
- Doyle JM et al. (2010) MAGE-RING protein complexes comprise a family of E3 ubiquitin ligases. Mol Cell. PMID 20864041
- Tapia R et al. (2019) Sperm Flagellar 1 Binds Actin in Intestinal Epithelial Cells and Contributes to Formation of Filopodia and Lamellipodia. Gastroenterology. PMID 31473225
- Fanning AS et al. (1998) The tight junction protein ZO-1 establishes a link between the transmembrane protein occludin and the actin cytoskeleton. J Biol Chem. PMID 9792688
- Miller AJ et al. (2004) Transcriptional regulation of the melanoma prognostic marker melastatin (TRPM1) by MITF in melanocytes and melanoma. Cancer Res. PMID 14744763
- Bremm A et al. (2010) Lys11-linked ubiquitin chains adopt compact conformations and are preferentially hydrolyzed by the deubiquitinase Cezanne. Nat Struct Mol Biol. PMID 20622874
- Oancea E et al. (2009) TRPM1 forms ion channels associated with melanin content in melanocytes. Sci Signal. PMID 19436059
- Li X et al. (2004) Connexin47, connexin29 and connexin32 co-expression in oligodendrocytes and Cx47 association with zonula occludens-1 (ZO-1) in mouse brain. Neuroscience. PMID 15183511
- Nielsen PA et al. (2002) Molecular cloning, functional expression, and tissue distribution of a novel human gap junction-forming protein, connexin-31.9. Interaction with zona occludens protein-1. J Biol Chem. PMID 12154091
- Kaczynski J et al. (2001) The Sp1-like protein BTEB3 inhibits transcription via the basic transcription element box by interacting with mSin3A and HDAC-1 co-repressors and competing with Sp1. J Biol Chem. PMID 11477107
- Lansdell SJ et al. (2005) RIC-3 enhances functional expression of multiple nicotinic acetylcholine receptor subtypes in mammalian cells. Mol Pharmacol. PMID 16120769
- Kweon HJ et al. (2020) NACHO Engages N-Glycosylation ER Chaperone Pathways for α7 Nicotinic Receptor Assembly. Cell Rep. PMID 32783947
- Lee DS et al. (2000) Regulation of X11L-dependent amyloid precursor protein metabolism by XB51, a novel X11L-binding protein. J Biol Chem. PMID 10833507
- Wu J et al. (2007) Domain-swapped dimerization of the second PDZ domain of ZO2 may provide a structural basis for the polymerization of claudins. J Biol Chem. PMID 17897942
- D'Atri F et al. (2002) Evidence for a functional interaction between cingulin and ZO-1 in cultured cells. J Biol Chem. PMID 12023291
- Cohen CJ et al. (2001) The coxsackievirus and adenovirus receptor is a transmembrane component of the tight junction. Proc Natl Acad Sci U S A. PMID 11734628
- Aho S et al. (2009) Characterization of the ubinuclein protein as a new member of the nuclear and adhesion complex components (NACos). Biol Cell. PMID 18823282
- Song CZ et al. (2002) Functional interaction between coactivators CBP/p300, PCAF, and transcription factor FKLF2. J Biol Chem. PMID 11748222
- Lambert S et al. (2011) Transient receptor potential melastatin 1 (TRPM1) is an ion-conducting plasma membrane channel inhibited by zinc ions. J Biol Chem. PMID 21278253
- Lye MF et al. (2010) Insights into regulated ligand binding sites from the structure of ZO-1 Src homology 3-guanylate kinase module. J Biol Chem. PMID 20200156
- van der Crabben SN et al. (2016) Destabilized SMC5/6 complex leads to chromosome breakage syndrome with severe lung disease. J Clin Invest. PMID 27427983
- Seeger TS et al. (2010) Myozap, a novel intercalated disc protein, activates serum response factor-dependent signaling and is required to maintain cardiac function in vivo. Circ Res. PMID 20093627
- Belgrano A et al. (2011) Multi-tasking role of the mechanosensing protein Ankrd2 in the signaling network of striated muscle. PLoS One. PMID 22016770
- Williams ME et al. (2005) Ric-3 promotes functional expression of the nicotinic acetylcholine receptor alpha7 subunit in mammalian cells. J Biol Chem. PMID 15504725
- Otani T et al. (2006) Cdc42 GEF Tuba regulates the junctional configuration of simple epithelial cells. J Cell Biol. PMID 17015620
- Liu T et al. (2010) FAN1 acts with FANCI-FANCD2 to promote DNA interstrand cross-link repair. Science. PMID 20671156
- Furuse M et al. (1994) Direct association of occludin with ZO-1 and its possible involvement in the localization of occludin at tight junctions. J Cell Biol. PMID 7798316
- Huo L et al. (2011) Cdc42-dependent formation of the ZO-1/MRCKβ complex at the leading edge controls cell migration. EMBO J. PMID 21240187
- Arvaniti M et al. (2016) Functional interaction between Lypd6 and nicotinic acetylcholine receptors. J Neurochem. PMID 27344019
- MacKay C et al. (2010) Identification of KIAA1018/FAN1, a DNA repair nuclease recruited to DNA damage by monoubiquitinated FANCD2. Cell. PMID 20603015
- Chen J et al. (2008) Domain-swapped dimerization of ZO-1 PDZ2 generates specific and regulatory connexin43-binding sites. EMBO J. PMID 18636092
- Mevissen TE et al. (2013) OTU deubiquitinases reveal mechanisms of linkage specificity and enable ubiquitin chain restriction analysis. Cell. PMID 23827681